MapMan bin: Photosynthesis > photophosphorylation > photosystem I > PS-I complex > component PsaO
Species: Spirodela polyrhiza
Database: MapMan bin assignment (MapMan store resource 545)
Identifier: 1.1.4.2.15
Parent bin: Photosynthesis > photophosphorylation > photosystem I > PS-I complex

Genes assigned to this bin (1):
- spipo9g0036800
